MapMan bin: Protein biosynthesis > mRNA quality control > NMD Nonsense-Mediated Decay > co-effector protein (UPF2)
Species: Brassica rapa
Database: MapMan bin assignment (PLAZA 5.0)
Identifier: 17.3.2.4
Parent bin: Protein biosynthesis > mRNA quality control > NMD Nonsense-Mediated Decay

Genes assigned to this bin (1):
- BraA03t11433Z
